Gut microbiome atlas model msp_0348: Galactose metabolism
Organism: unclassified Catabacter (metagenomic species pangenome msp_0348)
20 reactions.
The model file names no subsystems; reactions are grouped by the subsystem or pathway that their identifiers have in BiGG, VMH, KEGG or MetaCyc, so a group may be only a fragment of its pathway.

- UDP-glucose ⇌ UDP-galactose in the cytosol. UDPglucose 4-epimerase (EC 5.1.3.2), no gene assigned.
- UDP-glucose + D-Galactose 1-phosphate ⇌ UDP-galactose + Glucose-1-phosphate in the cytosol. UDPglucose:alpha-D-galactose-1-phosphate uridylyltransferase (EC 2.7.7.12), no gene assigned.
- H2O + Galactosylglycerol → Glycerol + Galactose in the cytosol. Galactosylglycerol galactohydrolase (EC 3.2.1.22), no gene assigned.
- ATP + Galactose → ADP + D-Galactose 1-phosphate in the cytosol. ATP:D-galactose 1-phosphotransferase (EC 2.7.1.6), no gene assigned.
- H2O + Galactinol → Galactose + L-Inositol in the cytosol. 1-alpha-D-Galactosyl-myo-inositol galactohydrolase (EC 3.2.1.22), no gene assigned.
- H2O + Epimelibiose → Galactose + D-Mannose in the cytosol. Epimelibiose galactohydrolase (EC 3.2.1.22), no gene assigned.
- H2O + Melibiitol → Galactose + Sorbitol in the cytosol. Melibiitol galactohydrolase (EC 3.2.1.22), no gene assigned.
- D-Galactonate → H2O + 2-Dehydro-3-deoxy-D-galactonate in the cytosol. D-Galactonate hydro-lyase (EC 4.2.1.6), no gene assigned.
- ATP + D-Tagatose 6-phosphate → ADP + D-Tagatose 1,6-biphosphate in the cytosol. ATP:D-tagatose-6-phosphate 1-phosphotransferase (EC 2.7.1.11, 2.7.1.144, 2.7.1.145, 2.7.1.56), no gene assigned.
- D-Tagatose 1,6-biphosphate ⇌ Glycerone-phosphate + Glyceraldehyde3-phosphate in the cytosol. D-Tagatose 1,6-bisphosphate triosephosphate lyase (EC 4.1.2.40), no gene assigned.
- ITP + D-Tagatose 6-phosphate ⇌ IDP + D-Tagatose 1,6-biphosphate in the cytosol. ITP:D-Tagatose 6-phosphate 1-phosphotransferase (EC 2.7.1.11), no gene assigned.
- CTP + D-Tagatose 6-phosphate → CDP + D-Tagatose 1,6-biphosphate in the cytosol. CTP:D-Tagatose 6-phosphate 1-phosphotransferase (EC 2.7.1.11), no gene assigned.
- UTP + D-Tagatose 6-phosphate → UDP + D-Tagatose 1,6-biphosphate in the cytosol. UTP:D-Tagatose 6-phosphate 1-phosphotransferase (EC 2.7.1.11), no gene assigned.
- H2O + Stachyose → Galactose + Melitose in the cytosol. a-galactosidase (stachyose) (EC 3.2.1.22), no gene assigned.
- H2O + Melitose → Sucrose + Galactose in the cytosol. Raffinose galactohydrolase (EC 3.2.1.22), no gene assigned.
- H2O + Sucrose → D-Glucose + D-Fructose in the cytosol. alpha-D-Glucoside glucohydrolase (EC 3.2.1.20, 3.2.1.26, 3.2.1.48), no gene assigned.
- H2O + Melitose → D-Fructose + Melibiose in the cytosol. Raffinose fructohydrolase (EC 3.2.1.26), no gene assigned.
- H2O + Melibiose → D-Glucose + Galactose in the cytosol. alpha-D-Glucoside glucohydrolase (EC 3.2.1.20, 3.2.1.22), no gene assigned.
- H2O + Stachyose → D-Fructose + Manninotriose in the cytosol. Stachyose fructohydrolase (EC 3.2.1.26), no gene assigned.
- H2O + Manninotriose → Galactose + Melibiose in the cytosol. rxn03838 (EC 3.2.1.22), no gene assigned.